MapMan bin: RNA processing > RNA surveillance > mRNA deadenylation-dependent decay > exoribonuclease (XRN4)
Species: Cucumis sativus L.
Database: MapMan bin assignment (PLAZA 5.0)
Identifier: 16.4.2.3
Parent bin: RNA processing > RNA surveillance > mRNA deadenylation-dependent decay

Genes assigned to this bin (1):
- CsaV3_2G004370
